Leukotriene B4 biosynthesis in Terrapene triunguis

Class: Lipid metabolism. Proteins placed by automatic annotation (unreviewed entries).

Member: leukotriene-A4 hydrolase (EC 3.3.2.6). Genes: LTA4H (A0A674IHK7)
  leukotriene A4 + H2O = leukotriene B4 [RHEA:22324]
